# Glyoxylate and dicarboxylate metabolism - Caenibius tardaugens
KEGG pathway ntd00630
Organism: Caenibius tardaugens (Prokaryotes > Bacteria > Alphaproteobacteria > Caenibius)
Derived from the reference map by orthology, which does not show that the pathway is active here.
Class: Metabolism > Carbohydrate metabolism

## Glyoxylate cycle (module M00012, complete in this genome)
Step 1: Acetyl-CoA + Oxaloacetate <=> Citrate. Citrate + CoA <=> Acetyl-CoA + H2O + Oxaloacetate (R00351, EC 2.3.3.1). Catalysed by citrate synthase: EGO55_20020.
Step 2: Citrate <=> cis-Aconitate. Citrate <=> cis-Aconitate + H2O (R01325, EC 4.2.1.3). Catalysed by aconitate hydratase A / 2-methylisocitrate dehydratase: acnA (EGO55_11910).
Step 3: cis-Aconitate <=> Isocitrate. Isocitrate <=> cis-Aconitate + H2O (R01900, EC 4.2.1.3). Catalysed by aconitate hydratase A / 2-methylisocitrate dehydratase: acnA.
Step 4: Isocitrate => Glyoxylate. Isocitrate <=> Succinate + Glyoxylate (R00479, EC 4.1.3.1). Catalysed by isocitrate/methylisocitrate lyase: EGO55_03405.
Step 5: Acetyl-CoA + Glyoxylate <=> (S)-Malate. (S)-Malate + CoA <=> Acetyl-CoA + H2O + Glyoxylate (R00472, EC 2.3.3.9). Catalysed by malate synthase: EGO55_16440.
Step 6: (S)-Malate <=> Oxaloacetate. (S)-Malate + NAD+ <=> Oxaloacetate + NADH + H+ (R00342, EC 1.1.1.37). Catalysed by malate dehydrogenase: mdh (EGO55_00970).

## Propanoyl-CoA metabolism, propanoyl-CoA => succinyl-CoA (module M00741, complete in this genome)
Step 1: Propanoyl-CoA => (S)-Methylmalonyl-CoA. ATP + Propanoyl-CoA + HCO3- <=> ADP + Orthophosphate + (S)-Methylmalonyl-CoA (R01859, EC 6.4.1.3). Catalysed by propionyl-CoA carboxylase alpha subunit: EGO55_01995; propionyl-CoA carboxylase beta subunit: EGO55_02020; acetyl-CoA/propionyl-CoA/long-chain acyl-CoA carboxylase, biotin carboxylase, biotin carboxyl carrier protein: EGO55_06365.
Step 2: (S)-Methylmalonyl-CoA => (R)-Methylmalonyl-CoA. (R)-Methylmalonyl-CoA <=> (S)-Methylmalonyl-CoA (R02765, EC 5.1.99.1). Catalysed by methylmalonyl-CoA/ethylmalonyl-CoA epimerase: mce (EGO55_02015), EGO55_04835.
Step 3: (R)-Methylmalonyl-CoA <=> Succinyl-CoA (R00833, EC 5.4.99.2). Catalysed by methylmalonyl-CoA mutase: EGO55_02005; methylmalonyl-CoA mutase, N-terminal domain: EGO55_02290; methylmalonyl-CoA mutase, C-terminal domain: EGO55_02285.

## Further reactions
* Acetyl-CoA => Acetoacetyl-CoA. 2 Acetyl-CoA <=> CoA + Acetoacetyl-CoA (R00238, EC 2.3.1.9). Catalysed by acetyl-CoA C-acetyltransferase: EGO55_03475, EGO55_05665, EGO55_09255, EGO55_13550, EGO55_14320, EGO55_20150.
* Acetoacetyl-CoA => (R)-3-Hydroxybutanoyl-CoA. (R)-3-Hydroxybutanoyl-CoA + NADP+ <=> Acetoacetyl-CoA + NADPH + H+ (R01977, EC 1.1.1.36). Catalysed by acetoacetyl-CoA reductase: phbB (EGO55_09490), phbB (EGO55_18540).
* (2S)-Ethylmalonyl-CoA <=> (2R)-Ethylmalonyl-CoA (R09979, EC 5.1.99.1). Catalysed by methylmalonyl-CoA/ethylmalonyl-CoA epimerase: mce, EGO55_04835.
* 2-Phosphoglycolate => Glycolate. 2-Phosphoglycolate + H2O <=> Glycolate + Orthophosphate (R01334, EC 3.1.3.18). Catalysed by phosphoglycolate phosphatase: EGO55_12915, EGO55_16530.
* Glyoxylate + L-Glutamate => 2-Oxoglutarate + Glycine. Glycine + 2-Oxoglutarate <=> Glyoxylate + L-Glutamate (R00372, EC 2.6.1.-). Catalysed by 2-aminoadipate transaminase: EGO55_03315.
* Glyoxylate => Glycine. L-Alanine + Glyoxylate <=> Pyruvate + Glycine (R00369, EC 2.6.1.-). Catalysed by 2-aminoadipate transaminase: EGO55_03315.
* Glycine => L-Serine. 5,10-Methylenetetrahydrofolate + Glycine + H2O <=> Tetrahydrofolate + L-Serine (R00945, EC 2.1.2.1). Catalysed by glycine hydroxymethyltransferase: EGO55_17915.
* Hydroxypyruvate => D-Glycerate. D-Glycerate + NAD+ <=> Hydroxypyruvate + NADH + H+ (R01388, EC 1.1.1.26). Catalysed by glyoxylate reductase: EGO55_20160.
* D-Glycerate => 3-Phospho-D-glycerate. ATP + D-Glycerate <=> ADP + 3-Phospho-D-glycerate (R01514, EC 2.7.1.31). Catalysed by D-glycerate 3-kinase: EGO55_03545.
* Glycine => Ammonia. Glycine + Tetrahydrofolate + NAD+ <=> 5,10-Methylenetetrahydrofolate + Ammonia + CO2 + NADH + H+ (R01221, EC 1.4.1.27). Catalysed by glycine cleavage system P protein (glycine dehydrogenase) subunit 1: EGO55_11060; glycine cleavage system P protein (glycine dehydrogenase) subunit 2: EGO55_11065; dihydrolipoyl dehydrogenase: lpdA (EGO55_00995), lpdA (EGO55_06605), lpdA (EGO55_19400); glycine cleavage system T protein (aminomethyltransferase): gcvT (EGO55_11050); glycine cleavage system H protein: gcvH (EGO55_11055).
* Formate <=> CO2. Formate + NAD+ <=> H+ + CO2 + NADH (R00519, EC 1.17.1.9). Catalysed by formate dehydrogenase major subunit: EGO55_10050; formate dehydrogenase iron-sulfur subunit: EGO55_10045; formate dehydrogenase subunit gamma: EGO55_10040.
* Glycolate <=> Glyoxylate. Glycolate + NAD+ <=> Glyoxylate + NADH + H+ (R00717, EC 1.1.1.26). Catalysed by glyoxylate reductase: EGO55_20160.
* L-Glutamate => L-Glutamine. ATP + L-Glutamate + Ammonia <=> ADP + Orthophosphate + L-Glutamine (R00253, EC 6.3.1.2). Catalysed by glutamine synthetase: glnA (EGO55_13135).
* Acetate => Acetyl-CoA. ATP + Acetate + CoA <=> AMP + Diphosphate + Acetyl-CoA (R00235, EC 6.2.1.1). Catalysed by acetyl-CoA synthetase: acs (EGO55_07960), acs (EGO55_18215).
* 4-Hydroxy-2-oxoglutarate <=> Pyruvate + Glyoxylate (R00470, EC 4.1.3.42). Catalysed by 2-dehydro-3-deoxyphosphogluconate aldolase / (4S)-4-hydroxy-2-oxoglutarate aldolase: eda (EGO55_12565).

## Modules complete in this genome
* Glyoxylate cycle (M00012)
* Propanoyl-CoA metabolism, propanoyl-CoA => succinyl-CoA (M00741)
* Glycine cleavage system (M00621)
